Serpinb9b
Organism: Mus musculus (translated from human by orthology)
Identifier: Q9DAV6

Regulation collected from pathway and interaction resources:
Signalling regulators without a cited paper, each acts on Serpinb9b: Trim24 [PhosphoPoint]
Esr1 (Estrogen receptor) induces transcription of Serpinb9b [DoRothEA-A, ExTRI, HTRI, HTRIdb, PAZAR, RegNetwork, TRED, TRRUST, DoRothEA confidence A; PMID 11682627, 14617632]
E2f4 (Transcription factor E2F4) regulates transcription of Serpinb9b [HTRIdb; PMID 17531812]
Binding partners, no direction known: Brd7 [HPRD, SPIKE; PMID 16169070]; Ccdc90b [HPRD, SPIKE; PMID 16169070]; Cops6 [HPRD, SPIKE; PMID 16169070]; Crmp1 [HPRD, SPIKE; PMID 16169070]; Ech1 [HPRD, SPIKE; PMID 16169070]; Eef1a1 [HPRD, SPIKE; PMID 16169070]; Erg28 [HPRD, SPIKE; PMID 16169070]; Gapdh [HPRD, SPIKE; PMID 16169070, 16713569]; Gapdh [HPRD, SPIKE; PMID 16169070, 16713569]; Gapdhrt2 [HPRD, SPIKE; PMID 16169070, 16713569]; Gbp2 [HPRD, SPIKE; PMID 16169070]; Gbp2b [HPRD, SPIKE; PMID 16169070]; Gdf9 [HPRD, SPIKE; PMID 16169070]; Igsf21 [HPRD, SPIKE; PMID 16169070, 17145710]; Lrif1 [HPRD, SPIKE; PMID 16169070]; Med31 [HPRD, SPIKE; PMID 16169070]; Plekhm1 [HPRD, SPIKE; PMID 16169070]; Setdb1 [HPRD, SPIKE; PMID 16169070]; Tle1 [HPRD, SPIKE; PMID 16169070]; Tp53 [HPRD, SPIKE; PMID 16169070, 16713569]; Traf5 [HuRI, IntAct; PMID 25416956, 32296183]; Ubr1 [HPRD, SPIKE; PMID 16169070]; Unc119 [HPRD, SPIKE; PMID 16169070]; Xrcc6 [HPRD, SPIKE; PMID 16169070]; Zhx1 [HPRD, SPIKE; PMID 16169070, 16713569]